One subsystem of EMBL GEMs Rhodospirillum rubrum ATCC 11170, a genome-scale metabolic model of Rhodospirillum rubrum ATCC 11170: 25 reactions and 24 genes.
The model file names no subsystems; reactions are grouped by the subsystem or pathway that their identifiers have in BiGG, VMH, KEGG or MetaCyc, so a group may be only a fragment of its pathway.

1. Cytochrome oxidase bd (ubiquinol-8: 2 protons) (periplasm)
   2 H+ [cytosol] + 0.5 O2 [cytosol] + Ubiquinol-8 [cytosol] -> H2O [cytosol] + Ubiquinone-8 [cytosol] + 2 H+ [periplasm]
   Genes: YP_425651.1 and YP_425652.1

2. Formate dehydrogenase (quinone-8: 2 protons), EC 1.2.2.1
   Formate [cytosol] + 3 H+ [cytosol] + Ubiquinone-8 [cytosol] -> CO2 [cytosol] + Ubiquinol-8 [cytosol] + 2 H+ [extracellular space]
   Genes: YP_425416.1

3. Glucose dehydrogenase (ubiquinone-8 as acceptor) (periplasm)
   Ubiquinone-8 [cytosol] + D-Glucose [periplasm] + H2O [periplasm] -> Ubiquinol-8 [cytosol] + D-Gluconate [periplasm] + H+ [periplasm]
   Genes: YP_427456.1

4. Hydrogenase (ubiquinone-8: 2 protons)
   2 H+ [cytosol] + H2 [cytosol] + Ubiquinone-8 [cytosol] -> Ubiquinol-8 [cytosol] + 2 H+ [extracellular space]
   Genes: YP_426249.1 and YP_426250.1 and YP_426251.1

5. Hydrogenase (ubiquinone-8: 2 protons) (periplasm)
   2 H+ [cytosol] + H2 [cytosol] + Ubiquinone-8 [cytosol] -> Ubiquinol-8 [cytosol] + 2 H+ [periplasm]
   Genes: YP_426249.1 and YP_426250.1 and YP_426251.1

6. L-Lactate dehydrogenase (ubiquinone), EC 1.1.2.3
   L-Lactate + Ubiquinone-8 -> Pyruvate + Ubiquinol-8  (cytosol)
   Genes: (YP_426499.1 and YP_428686.1 and YP_428687.1) or (YP_428684.1 and YP_428686.1 and YP_428687.1)

7. NADPH Quinone Reductase (Ubiquinone-8)
   H+ + Nicotinamide adenine dinucleotide phosphate - reduced + Ubiquinone-8 -> Nicotinamide adenine dinucleotide phosphate + Ubiquinol-8  (cytosol)
   Genes: YP_426800.1 or YP_428701.1

8. NAD transhydrogenase, EC 1.6.1.3
   Nicotinamide adenine dinucleotide + Nicotinamide adenine dinucleotide phosphate - reduced -> Nicotinamide adenine dinucleotide - reduced + Nicotinamide adenine dinucleotide phosphate  (cytosol)
   Genes: YP_427268.1 and YP_427270.1

9. QRr
   H+ + Nicotinamide adenine dinucleotide phosphate - reduced + Ubiquinone -> Nicotinamide adenine dinucleotide phosphate + Ubiquinol  (cytosol)
   Genes: YP_426144.1

10. Succinate dehydrogenase (irreversible)
   Ubiquinone-8 + Succinate -> Fumarate + Ubiquinol-8  (cytosol)

11. Tetrathionate Dehydrogenase ubiquinone 8  periplasm
   Ubiquinol-8 [cytosol] + Tetrathionate [periplasm] -> Ubiquinone-8 [cytosol] + 2 H+ [periplasm] + 2 Thiosulfate [periplasm]

12. NAD(P) transhydrogenase, EC 1.6.1.1
   Nicotinamide adenine dinucleotide - reduced [cytosol] + Nicotinamide adenine dinucleotide phosphate [cytosol] + 2 H+ [extracellular space] -> 2 H+ [cytosol] + Nicotinamide adenine dinucleotide [cytosol] + Nicotinamide adenine dinucleotide phosphate - reduced [cytosol]
   Genes: YP_427268.1 and YP_427270.1

13. NAD(P) transhydrogenase (periplasm), EC 1.6.1.1
   Nicotinamide adenine dinucleotide - reduced [cytosol] + Nicotinamide adenine dinucleotide phosphate [cytosol] + 2 H+ [periplasm] -> 2 H+ [cytosol] + Nicotinamide adenine dinucleotide [cytosol] + Nicotinamide adenine dinucleotide phosphate - reduced [cytosol]
   Genes: YP_427268.1 and YP_427270.1

14. Thioredoxin reductase (NADPH), EC 1.8.1.9
   H+ + Nicotinamide adenine dinucleotide phosphate - reduced + Oxidized thioredoxin -> Nicotinamide adenine dinucleotide phosphate + Reduced thioredoxin  (cytosol)
   Genes: YP_426505.1 or YP_427982.1 or YP_428520.1 or YP_428792.1 or (YP_427982.1 and YP_428514.1) or (YP_427982.1 and YP_428792.1)

15. Hydrogenase (menaquinone8: 2 protons) (periplasm)
   2 H+ [cytosol] + H2 [cytosol] + Menaquinone 8 [cytosol] -> Menaquinol 8 [cytosol] + 2 H+ [periplasm]
   Genes: YP_426249.1 and YP_426250.1 and YP_426251.1

16. Trimethylamine N-oxide reductase (menaquinol 8)
   Menaquinol 8 [cytosol] + H+ [extracellular space] + Trimethylamine N-oxide [extracellular space] -> Menaquinone 8 [cytosol] + H2O [extracellular space] + Trimethylamine [extracellular space]
   Genes: YP_426371.1 and YP_426375.1

17. L-Lactate dehydrogenase (menaquinone), EC 1.1.2.3
   L-Lactate + Menaquinone 8 -> Menaquinol 8 + Pyruvate  (cytosol)
   Genes: (YP_426499.1 and YP_428686.1 and YP_428687.1) or (YP_428684.1 and YP_428686.1 and YP_428687.1)

18. Trimethylamine N-oxide reductase (menaquinol 8) (periplasm)
   Menaquinol 8 [cytosol] + H+ [periplasm] + Trimethylamine N-oxide [periplasm] -> Menaquinone 8 [cytosol] + H2O [periplasm] + Trimethylamine [periplasm]
   Genes: YP_426371.1 and YP_426375.1

19. NADH dehydrogenase (menaquinone-8 & 0 protons)
   H+ + Menaquinone 8 + Nicotinamide adenine dinucleotide - reduced -> Menaquinol 8 + Nicotinamide adenine dinucleotide  (cytosol)
   Genes: YP_425465.1

20. NADPH Quinone Reductase (Menaquinone-8)
   H+ + Menaquinone 8 + Nicotinamide adenine dinucleotide phosphate - reduced -> Menaquinol 8 + Nicotinamide adenine dinucleotide phosphate  (cytosol)
   Genes: YP_425465.1 or YP_426800.1

21. Hydrogenase (Demethylmenaquinone-8: 2 protons), EC 1.18.99.1
   2-Demethylmenaquinone 8 [cytosol] + 2 H+ [cytosol] + H2 [cytosol] -> 2-Demethylmenaquinol 8 [cytosol] + 2 H+ [extracellular space]
   Genes: YP_426249.1 and YP_426250.1 and YP_426251.1

22. Trimethylamine N-oxide reductase (demethylmenaquinol 8)
   2-Demethylmenaquinol 8 [cytosol] + H+ [extracellular space] + Trimethylamine N-oxide [extracellular space] -> 2-Demethylmenaquinone 8 [cytosol] + H2O [extracellular space] + Trimethylamine [extracellular space]
   Genes: YP_426371.1 and YP_426375.1

23. Hydrogenase (Demethylmenaquinone-8: 2 protons) (periplasm), EC 1.18.99.1
   2-Demethylmenaquinone 8 [cytosol] + 2 H+ [cytosol] + H2 [cytosol] -> 2-Demethylmenaquinol 8 [cytosol] + 2 H+ [periplasm]
   Genes: YP_426249.1 and YP_426250.1 and YP_426251.1

24. Trimethylamine N-oxide reductase (demethylmenaquinol 8) (periplasm)
   2-Demethylmenaquinol 8 [cytosol] + H+ [periplasm] + Trimethylamine N-oxide [periplasm] -> 2-Demethylmenaquinone 8 [cytosol] + H2O [periplasm] + Trimethylamine [periplasm]
   Genes: YP_426371.1 and YP_426375.1

25. NADPH Quinone Reductase (2-Demethylmenaquinone-8)
   2-Demethylmenaquinone 8 + H+ + Nicotinamide adenine dinucleotide phosphate - reduced -> 2-Demethylmenaquinol 8 + Nicotinamide adenine dinucleotide phosphate  (cytosol)
   Genes: YP_426800.1

Subsystem: Oxidative Phosphorylation